# Solute transport > porins > outer membrane porin (OEP23)

Organism: Oryza sativa ssp. japonica
Source: MapMan bin assignment (PLAZA 5.0)

Genes assigned to this bin (2):
- LOC4331331 (UPF0548 protein At2g17695)
- Os04g0119300

Identifier: 24.4.3
Parent bin: Solute transport > porins
